A KEGG organism pathway
Organism: Bradyrhizobium sp. BTAi1 (Prokaryotes > Bacteria > Alphaproteobacteria > Bradyrhizobium)
Genes are placed on KEGG's reference pathway by orthology. The organism may not use every step.

[Reactions]
  L-Tyrosine <=> 3-(4-Hydroxyphenyl)pyruvate. L-Tyrosine + 2-Oxoglutarate <=> 3-(4-Hydroxyphenyl)pyruvate + L-Glutamate (R00734, EC 2.6.1.1, 2.6.1.57, 2.6.1.9). Catalysed by aspartate aminotransferase: aatB (BBta_1248), aatA (BBta_1801); histidinol-phosphate aminotransferase: hisC (BBta_7238), hisC (BBta_1183), BBta_3457; aromatic-amino-acid transaminase: BBta_4224, tyrB (BBta_0622).
  Prephenate => 3-(4-Hydroxyphenyl)pyruvate. Prephenate + NAD+ <=> 3-(4-Hydroxyphenyl)pyruvate + CO2 + NADH + H+ (R01728, EC 1.3.1.12). Catalysed by cyclohexadieny/prephenate dehydrogenase: tyrC (BBta_1182).

Name of this pathway: Novobiocin biosynthesis - Bradyrhizobium sp. BTAi1
KEGG pathway bbt00401
Class: Metabolism > Biosynthesis of other secondary metabolites
